One subsystem of EMBL GEMs Cecembia lonarensis LW9, a genome-scale metabolic model of Cecembia lonarensis LW9: 24 reactions and 26 genes.
The model file names no subsystems; reactions are grouped by the subsystem or pathway that their identifiers have in BiGG, VMH, KEGG or MetaCyc, so a group may be only a fragment of its pathway.

1. Acetylornithine deacetylase, EC 3.5.1.16
   N2-Acetyl-L-ornithine + H2O → Acetate + Ornithine  (cytosol)
   Genes: WP_009184989.1

2. Ornithine carbamoyltransferase, EC 2.1.3.3
   Carbamoyl phosphate + Ornithine ⇌ L-Citrulline + H+ + Phosphate  (cytosol)
   Genes: WP_009184987.1

3. Argininosuccinate synthase, EC 6.3.4.5
   L-Aspartate + ATP + L-Citrulline → AMP + N(omega)-(L-Arginino)succinate + H+ + Diphosphate  (cytosol)
   Genes: WP_009184984.1 or WP_009184990.1

4. Argininosuccinate lyase, EC 4.3.2.1
   N(omega)-(L-Arginino)succinate ⇌ L-Arginine + Fumarate  (cytosol)
   Genes: WP_009184990.1

5. Arginine decarboxylase, EC 4.1.1.19
   L-Arginine + H+ → Agmatine + CO2  (cytosol)
   Genes: WP_009183950.1

6. Agmatinase, EC 3.5.3.11
   Agmatine + H2O → Putrescine + Urea  (cytosol)
   Genes: WP_009183870.1 or WP_009186406.1

7. Putrescine Transaminase, EC 2.6.1.82
   2-Oxoglutarate + Putrescine → 4-Aminobutanal + L-Glutamate  (cytosol)
   Genes: WP_009185520.1

8. Aminobutyraldehyde dehydrogenase, EC 1.2.1.3
   4-Aminobutanal + H2O + NAD+ → 4-Aminobutanoate + 2 H+ + NADH  (cytosol)
   Genes: WP_009183551.1 or WP_009184783.1

9. N-acetylglutamate synthase, EC 2.3.1.1
   Acetyl-CoA + L-Glutamate → N-Acetyl-L-glutamate + CoA + H+  (cytosol)
   Genes: WP_009185770.1

10. Acetylglutamate kinase, EC 2.7.2.8
   N-Acetyl-L-glutamate + ATP → N-Acetyl-L-glutamyl 5-phosphate + ADP  (cytosol)
   Genes: WP_009184988.1 or WP_009185767.1

11. N-acetyl-g-glutamyl-phosphate reductase, EC 1.2.1.38
   N-Acetyl-L-glutamate 5-semialdehyde + NADP+ + Phosphate ⇌ N-Acetyl-L-glutamyl 5-phosphate + H+ + NADPH  (cytosol)
   Genes: WP_009184985.1 or WP_009185769.1

12. Acetylornithine transaminase, EC 2.6.1.11
   N2-Acetyl-L-ornithine + 2-Oxoglutarate ⇌ N-Acetyl-L-glutamate 5-semialdehyde + L-Glutamate  (cytosol)
   Genes: WP_009184986.1 or WP_009185520.1 or WP_009185768.1

13. N-acetylornithine deacetylase
   N-Acetyl-L-glutamate 5-semialdehyde + H2O → Acetate + L-Glutamate 5-semialdehyde  (cytosol)
   Genes: WP_009184989.1

14. L-glutamate 5-semialdehyde dehydratase (spontaneous)
   L-Glutamate 5-semialdehyde → 1-Pyrroline-5-carboxylate + H+ + H2O  (cytosol)
   Genes: none (spontaneous)

15. 1-pyrroline-5-carboxylate dehydrogenase, EC 1.5.1.12
   1-Pyrroline-5-carboxylate + 2 H2O + NAD+ → L-Glutamate + H+ + NADH  (cytosol)
   Genes: WP_009185445.1 or WP_009185670.1 or WP_009185776.1

16. Glutamate 5-kinase, EC 2.7.2.11
   ATP + L-Glutamate → ADP + L-Glutamate 5-phosphate  (cytosol)
   Genes: WP_083847926.1

17. Glutamate-5-semialdehyde dehydrogenase, EC 1.2.1.41
   L-Glutamate 5-phosphate + H+ + NADPH → L-Glutamate 5-semialdehyde + NADP+ + Phosphate  (cytosol)
   Genes: WP_009183763.1

18. Pyrroline-5-carboxylate reductase, EC 1.5.1.2
   1-Pyrroline-5-carboxylate + 2 H+ + NADPH → NADP+ + L-Proline  (cytosol)
   Genes: WP_009184011.1

19. Proline dehydrogenase, EC 1.5.99.8
   FAD + L-Proline → 1-Pyrroline-5-carboxylate + FADH2 + H+  (cytosol)
   Genes: WP_009185670.1

20. Pyrroline-5-carboxylate reductase(nadh), EC 1.5.99.8
   1-Pyrroline-5-carboxylate + 2 H+ + NADH → NAD+ + L-Proline  (cytosol)
   Genes: WP_009184011.1

21. Ornithine transaminase, EC 2.6.1.13
   2-Oxoglutarate + Ornithine → L-Glutamate + L-Glutamate 5-semialdehyde  (cytosol)
   Genes: WP_009185520.1 or WP_009185768.1

22. Carbamoyl-phosphate synthase (glutamine-hydrolysing), EC 6.3.5.5
   2 ATP + L-Glutamine + H2O + Bicarbonate → 2 ADP + Carbamoyl phosphate + L-Glutamate + 2 H+ + Phosphate  (cytosol)
   Genes: WP_009183352.1 or WP_040401250.1 or (WP_009183352.1 and WP_009187082.1) or (WP_009183352.1 and WP_040401250.1)

23. Succinate-semialdehyde dehydrogenase (NAD), EC 1.2.1.24
   H2O + NAD+ + Succinic semialdehyde → 2 H+ + NADH + Succinate  (cytosol)
   Genes: WP_009184783.1

24. Succinate-semialdehyde dehydrogenase (NADP), EC 1.2.1.79
   H2O + NADP+ + Succinic semialdehyde → 2 H+ + NADPH + Succinate  (cytosol)
   Genes: WP_009184783.1

Subsystem: Arginine and proline metabolism